ABF2 targets
Arabidopsis thaliana, PlantRegMap

Transcription factor gene: AT1G45249

Targets with a motif in open or footprinted chromatin (1583):
A/N-InvC, AAE14, AAE17, AAE3, AAE7, ABA1, ABCB24, ABCB28, ABCC13, ABCF1, ABCF2, ABCG1, ABCG25, ABCG7, ABCI19, ABCI20, ABCI21, ABI5, ABIL1, ACD1, ACLB-1, ACO2, ACR6, ACR7, ACT12,
ACYB-2, ADH1, ADK, ADT5, AE7, AFP2, AFP3, AGL94, AGO1, AGO3, AGP2, AGT2, AGY1, AHG1, AIF1, AIG2L, AIR12, AIRP2, AK-HSDH I, AK-HSDH II, ALDH3I1, ALDH5F1, ALDH6B2, ALDH7B4, ALG3,
ALIS5, ALP, ALY1, AMSH2, AMY3, ANNAT1, ANT1, ANTR2, AOX1A, AOX2, APO3, APPR6, APR2, AQI, ARF19, ARP5, ARP8, ARPC3, ASG1, ASG4, ASIL2, ASN1, ASP3, AT1G01240, AT1G01670,
AT1G01830, AT1G02670, AT1G02700, AT1G03050, AT1G03070, AT1G03270, AT1G03520, AT1G04420, AT1G04500, AT1G04560, AT1G05340, AT1G05350, AT1G05440, AT1G05785, AT1G05805, AT1G07030, AT1G07080, AT1G07590, AT1G07660, AT1G07870, AT1G08170, AT1G08210, AT1G09520, AT1G09870, AT1G10090,
AT1G10350, AT1G10590, AT1G11230, AT1G11380, AT1G11480, AT1G11880, AT1G11960, AT1G11970, AT1G12150, AT1G12160, AT1G12300, AT1G12423, AT1G12990, AT1G13000, AT1G13010, AT1G13640, AT1G13820, AT1G14010, AT1G14345, AT1G15165, AT1G15170, AT1G15175, AT1G15180, AT1G15290, AT1G15320,
AT1G15330, AT1G16560, AT1G16570, AT1G16630, AT1G16650, AT1G16740, AT1G16790, AT1G18310, AT1G18320, AT1G18460, AT1G18610, AT1G18740, AT1G18773, AT1G18830, AT1G18900, AT1G19000, AT1G19110, AT1G19140, AT1G19210, AT1G19490, AT1G19650, AT1G19660, AT1G19680, AT1G19970, AT1G19980,
AT1G20100, AT1G20110, AT1G20180, AT1G20225, AT1G20230, AT1G20816, AT1G21680, AT1G21770, AT1G21790, AT1G21975, AT1G22160, AT1G22270, AT1G22600, AT1G22750, AT1G22850, AT1G22860, AT1G23070, AT1G23440, AT1G23830, AT1G24530, AT1G24600, AT1G26665, AT1G26690, AT1G26761, AT1G26790,
AT1G27000, AT1G27150, AT1G27300, AT1G27330, AT1G27470, AT1G27480, AT1G27670, AT1G28395, AT1G28530, AT1G28540, AT1G29060, AT1G29310, AT1G30290, AT1G30300, AT1G30630, AT1G30640, AT1G30660, AT1G32710, AT1G32910, AT1G33600, AT1G34420, AT1G34630, AT1G44000, AT1G44080, AT1G44790,
AT1G47970, AT1G47980, AT1G48120, AT1G48953, AT1G49450, AT1G49870, AT1G50020, AT1G50440, AT1G50450, AT1G50732, AT1G51400, AT1G52220, AT1G52342, AT1G52347, AT1G52590, AT1G52600, AT1G52615, AT1G52618, AT1G53025, AT1G53163, AT1G53340, AT1G53400, AT1G53560, AT1G54095, AT1G54110,
AT1G54200, AT1G54500, AT1G55140, AT1G55265, AT1G56040, AT1G56045, AT1G56165, AT1G56220, AT1G56660, AT1G59910, AT1G60200, AT1G61780, AT1G61790, AT1G62181, AT1G62780, AT1G63290, AT1G63420, AT1G63720, AT1G64050, AT1G64470, AT1G64618, AT1G65200, AT1G67310, AT1G67700, AT1G67785,
AT1G67792, AT1G67856, AT1G67920, AT1G68300, AT1G68440, AT1G68650, AT1G69252, AT1G69480, AT1G69570, AT1G69800, AT1G69890, AT1G70480, AT1G70590, AT1G70650, AT1G70950, AT1G71000, AT1G71350, AT1G71710, AT1G72820, AT1G73050, AT1G73120, AT1G73560, AT1G73570, AT1G73920, AT1G73980,
AT1G74448, AT1G74450, AT1G74730, AT1G74840, AT1G74929, AT1G75090, AT1G75170, AT1G75200, AT1G75210, AT1G75490, AT1G75730, AT1G75770, AT1G76020, AT1G76440, AT1G77200, AT1G77250, AT1G77280, AT1G77290, AT1G77370, AT1G77480, AT1G77810, AT1G78020, AT1G78250, AT1G78895, AT1G78990,
AT1G78995, AT1G79150, AT1G79300, AT1G79630, AT1G80550, AT1G80555, AT1G80570, AT1G80850, AT2G01422, AT2G01920, AT2G02160, AT2G02410, AT2G03630, AT2G03740, AT2G04039, AT2G04100, AT2G04190, AT2G04360, AT2G14510, AT2G15695, AT2G15950, AT2G15960, AT2G17680, AT2G18090, AT2G18193,
AT2G18220, AT2G18240, AT2G18340, AT2G18540, AT2G18740, AT2G19320, AT2G19790, AT2G20250, AT2G20780, AT2G21130, AT2G21300, AT2G21430, AT2G21720, AT2G21860, AT2G21960, AT2G22080, AT2G22241, AT2G24020, AT2G24130, AT2G24360, AT2G24420, AT2G24440, AT2G24550, AT2G25430, AT2G26511,
AT2G27590, AT2G28720, AT2G28780, AT2G28920, AT2G28940, AT2G29628, AT2G29654, AT2G30000, AT2G31130, AT2G31850, AT2G32020, AT2G32315, AT2G32320, AT2G32415, AT2G33180, AT2G33630, AT2G33640, AT2G34250, AT2G34450, AT2G34460, AT2G34620, AT2G35260, AT2G35290, AT2G35680, AT2G35880,
AT2G36030, AT2G36200, AT2G36571, AT2G36630, AT2G36632, AT2G37240, AT2G37470, AT2G37478, AT2G37480, AT2G37650, AT2G37660, AT2G37750, AT2G37880, AT2G38465, AT2G38610, AT2G38740, AT2G38905, AT2G39260, AT2G39270, AT2G39950, AT2G40120, AT2G40640, AT2G40860, AT2G41190, AT2G41312,
AT2G41790, AT2G42220, AT2G42750, AT2G42955, AT2G43240, AT2G43390, AT2G43480, AT2G44660, AT2G44710, AT2G45010, AT2G45300, AT2G45412, AT2G45590, AT2G45720, AT2G45730, AT2G45820, AT2G45910, AT2G46170, AT2G46290, AT2G46300, AT2G46550, AT2G46640, AT2G46787, AT2G46850, AT2G46910,
AT2G47010, AT2G47390, AT2G47710, AT2G47720, AT2G47780, AT2G48030, AT3G01060, AT3G01490, AT3G01570, AT3G01740, AT3G01850, AT3G02468, AT3G02480, AT3G03150, AT3G03160, AT3G03170, AT3G03320, AT3G03680, AT3G03790, AT3G04860, AT3G05130, AT3G05400, AT3G05425, AT3G05430, AT3G05700,
AT3G06520, AT3G06570, AT3G06670, AT3G06780, AT3G06868, AT3G07090, AT3G07180, AT3G07185, AT3G07250, AT3G07460, AT3G07470, AT3G07480, AT3G08020, AT3G08780, AT3G08790, AT3G08960, AT3G08990, AT3G09670, AT3G09690, AT3G09850, AT3G09860, AT3G10250, AT3G11560, AT3G11770, AT3G12210,
AT3G12320, AT3G12385, AT3G12390, AT3G12502, AT3G13130, AT3G13670, AT3G13740, AT3G13980, AT3G14160, AT3G14330, AT3G14340, AT3G14595, AT3G14870, AT3G15090, AT3G15357, AT3G15420, AT3G15430, AT3G15536, AT3G15548, AT3G15550, AT3G15640, AT3G15670, AT3G16990, AT3G17520, AT3G17530,
AT3G17680, AT3G18860, AT3G18950, AT3G19035, AT3G19540, AT3G20170, AT3G20340, AT3G20690, AT3G20710, AT3G20720, AT3G22670, AT3G22968, AT3G22970, AT3G23080, AT3G23700, AT3G24190, AT3G24614, AT3G24615, AT3G24640, AT3G25160, AT3G25400, AT3G26000, AT3G26560, AT3G26561, AT3G26910,
AT3G26935, AT3G27210, AT3G27470, AT3G28430, AT3G29075, AT3G29305, AT3G30460, AT3G45830, AT3G46450, AT3G46720, AT3G47341, AT3G47680, AT3G48510, AT3G48660, AT3G48800, AT3G48810, AT3G48820, AT3G48830, AT3G49140, AT3G50380, AT3G50690, AT3G50845, AT3G50860, AT3G50910, AT3G51000,
AT3G51250, AT3G51470, AT3G51890, AT3G52110, AT3G52220, AT3G52230, AT3G53040, AT3G53170, AT3G53380, AT3G53400, AT3G53402, AT3G53470, AT3G53640, AT3G53650, AT3G53668, AT3G53670, AT3G53830, AT3G54130, AT3G54440, AT3G54500, AT3G54680, AT3G55640, AT3G55780, AT3G56050, AT3G56270,
AT3G56320, AT3G56330, AT3G56350, AT3G56360, AT3G56370, AT3G57060, AT3G57062, AT3G57540, AT3G57785, AT3G57890, AT3G58060, AT3G58140, AT3G58450, AT3G58640, AT3G58980, AT3G59052, AT3G59490, AT3G59500, AT3G59580, AT3G59670, AT3G59780, AT3G60540, AT3G60690, AT3G61260, AT3G61420,
AT3G61750, AT3G62110, AT3G62120, AT3G62140, AT3G62260, AT3G62590, AT3G62940, AT3G63340, AT3G63460, AT3G63480, AT3G66652, AT4G00170, AT4G00700, AT4G00840, AT4G00990, AT4G01150, AT4G01670, AT4G01860, AT4G01865, AT4G01880, AT4G01883, AT4G02005, AT4G02110, AT4G02550, AT4G02555,
AT4G02940, AT4G03100, AT4G03200, AT4G05070, AT4G05071, AT4G05310, AT4G07408, AT4G08230, AT4G08330, AT4G09012, AT4G09060, AT4G09432, AT4G09500, AT4G09630, AT4G09750, AT4G10730, AT4G10955, AT4G10970, AT4G11175, AT4G11570, AT4G11845, AT4G12130, AT4G13010, AT4G13245, AT4G13400,
AT4G13590, AT4G13970, AT4G14270, AT4G14310, AT4G14315, AT4G14500, AT4G14620, AT4G14622, AT4G14720, AT4G14730, AT4G14900, AT4G15140, AT4G15470, AT4G16155, AT4G16190, AT4G16380, AT4G16490, AT4G16500, AT4G16650, AT4G16660, AT4G17540, AT4G17560, AT4G17765, AT4G18230, AT4G18920,
AT4G19010, AT4G19550, AT4G20362, AT4G21020, AT4G21310, AT4G21926, AT4G22240, AT4G22320, AT4G23050, AT4G23910, AT4G24110, AT4G24480, AT4G25580, AT4G25620, AT4G25670, AT4G25672, AT4G25690, AT4G25692, AT4G25800, AT4G26630, AT4G26770, AT4G26910, AT4G27350, AT4G27530, AT4G27657,
AT4G27840, AT4G28440, AT4G28703, AT4G29390, AT4G29400, AT4G29905, AT4G29960, AT4G30620, AT4G31115, AT4G31270, AT4G31310, AT4G31330, AT4G31340, AT4G31510, AT4G32285, AT4G32480, AT4G32760, AT4G33080, AT4G33467, AT4G33540, AT4G33980, AT4G34840, AT4G35850, AT4G36600, AT4G36980,
AT4G37220, AT4G37380, AT4G37480, AT4G37510, AT4G37895, AT4G38060, AT4G38950, AT4G39360, AT4G39838, AT4G39986, AT4G40011, AT5G01260, AT5G01300, AT5G01420, AT5G01850, AT5G01881, AT5G02090, AT5G02160, AT5G02280, AT5G02430, AT5G02570, AT5G02860, AT5G02950, AT5G03140, AT5G03285,
AT5G03495, AT5G03837, AT5G04000, AT5G04090, AT5G04270, AT5G04460, AT5G04830, AT5G04885, AT5G04920, AT5G05200, AT5G05210, AT5G05965, AT5G06220, AT5G06980, AT5G07090, AT5G07810, AT5G08050, AT5G08340, AT5G08680, AT5G10070, AT5G10080, AT5G10190, AT5G10730, AT5G10740, AT5G10745,
AT5G10950, AT5G10980, AT5G11090, AT5G11560, AT5G11700, AT5G13100, AT5G13760, AT5G13770, AT5G14370, AT5G14500, AT5G15190, AT5G15500, AT5G15510, AT5G15570, AT5G16090, AT5G16120, AT5G16810, AT5G16990, AT5G17233, AT5G17262, AT5G17760, AT5G17780, AT5G18180, AT5G18320, AT5G18340,
AT5G18450, AT5G18850, AT5G18910, AT5G18920, AT5G19060, AT5G19390, AT5G19860, AT5G19930, AT5G19940, AT5G23280, AT5G23890, AT5G24610, AT5G24810, AT5G24820, AT5G24940, AT5G24970, AT5G24980, AT5G25100, AT5G25240, AT5G25280, AT5G26010, AT5G27470, AT5G28262, AT5G38520, AT5G39520,
AT5G39570, AT5G40340, AT5G40645, AT5G40660, AT5G40860, AT5G41060, AT5G41100, AT5G41620, AT5G42050, AT5G42053, AT5G42570, AT5G43100, AT5G43400, AT5G43770, AT5G43830, AT5G44283, AT5G44310, AT5G45275, AT5G45745, AT5G45840, AT5G46390, AT5G46870, AT5G46874, AT5G47180, AT5G47400,
AT5G47420, AT5G47550, AT5G47920, AT5G48610, AT5G48650, AT5G48655, AT5G48675, AT5G49120, AT5G49440, AT5G50230, AT5G50360, AT5G50361, AT5G51010, AT5G51110, AT5G51130, AT5G51260, AT5G51530, AT5G51540, AT5G52420, AT5G52430, AT5G52815, AT5G52820, AT5G52950, AT5G52960, AT5G52980,
AT5G52990, AT5G53050, AT5G53270, AT5G53440, AT5G53490, AT5G53570, AT5G54300, AT5G54970, AT5G55040, AT5G55640, AT5G55660, AT5G55670, AT5G55950, AT5G56100, AT5G56190, AT5G56990, AT5G57100, AT5G57345, AT5G57610, AT5G57790, AT5G58090, AT5G58100, AT5G58160, AT5G58575, AT5G58620,
AT5G58720, AT5G58800, AT5G59080, AT5G59480, AT5G59740, AT5G60630, AT5G61190, AT5G61345, AT5G61530, AT5G61940, AT5G61950, AT5G63180, AT5G63380, AT5G63640, AT5G63700, AT5G64170, AT5G64180, AT5G64220, AT5G64320, AT5G64395, AT5G64400, AT5G64430, AT5G64710, AT5G64780, AT5G64910,
AT5G65260, AT5G65300, AT5G65440, AT5G65840, AT5G65850, AT5G66050, AT5G66053, AT5G66120, AT5G66480, AT5G66580, AT5G66780, AT5G66800, AT5G66810, AT5G67140, AT5G67220, AT5G67460, ATAF1, ATERDJ3A, ATG8E, ATG8G, ATH13, ATK1, AtLEA4-1, ATOEP16-2, ATPC1,
ATRAD17, ATS3, ATSDI1, ATSPO11-1, ATTPPA, AXS1, AXS2, BAM1, BAM2, BBX27, BBX29, BBX30, BBX31, BCDH BETA1, BEE1, BEH2, BEH4, BETA-OHASE 2, BIM2, BIP1, BIP2, BIP3, BMY3, BOA, BRU6,
BRX, BT1, BT2, BTS, BUB3.1, BUG22, bZIP5, BZIP60, c-NAD-MDH1, CAC1, CAD5, CALS1, CALS5, CAMBP25, CAP1, CaS, CAT8, CAX7, CAX9, CBF1, CBF2, CBF4, CCA1, CCB3, CCD1,
CDF2, CDKB2;2, CDPK6, CDT1B, CESA1, CFIM-25, CGLD27, CH1, CHY1, CID6, CLA1, CLE40, CLH1, CLPB3, CLPC1, CLS, CMT2, CNGC19, CNI1, CNX1, COL4, COL5, COL9, COR27, COR314-TM2,
COR413-PM1, COR413-PM2, CP12-1, CPA, CPI1, CPL2, Cpn60beta3, CPSRP54, cPT1, cPT4, CPUORF47, CRD1, CRF3, CRF6, CRL, CRR3, CRT1a, CRT1b, CRY3, CSD1, CSN5B, CSP3, CYCB2;3, CYCD1;1, CYCP2;1,
CYCT1;2, CYP81D8, CYP97B3, CYSA, CYTC-2, DAL1, DAN1, DAR7, DDB2, DDL, DER1, DGD1, DHAR3, DIN10, DIN4, DMC1, DREB2A, DREB2B, DREB2C, DRM2, DRT112, DSI-1VOC, DUF6, DWF5, EBS5,
ECA4, EDL3, EDS1, EIN3, ELF5A-3, EMB1135, EMB1674, EMB3012, EMB3126, EMB975, EML4, ENDO5, EPC1, EPR1, ERD10, ERD2, ERF1-2, ERF11, ERF15, ERF4, ERF8, ESE1, ETFQO, EXL2, EXL4,
EXPA2, F3H, FBA1, FBH3, FBP, FBS1, FBS2, FBS3, FBW2, FD1, FdC2, FDH, FED A, Fes1B, Fes1C, FIM1, FKF1, FLC, FMO, FRO3, FUG1, G18F, G2484-1, G3Pp4, GAPCP-2,
GATA1, GAUT4, GB1, GBF2, GBF3, GBSS1, GDPD2, GH3.3, GH9A3, GIF3, GLX1, GLYI8, GLYR1, GolS2, GolS3, GPT, GRP2B, GSTF8, GSTL3, GSTU18, GSTU9, GTE7, GTE8, GTL1, GUN5,
GUT1, HAL3A, HAOX2, HB17, HCEF1, HCF107, HCF109, HCF136, HCF244, HEME1, HEME2, HGO, HIS1-3, HIT3, HMGB3, HMGB4, HMGB6, HOG1, HON4, HON5, HPR, HSA32, HSF3, HTB11, HTB9,
HVA22B, HVA22D, HVA22K, HY2, I-2, IAA7, IBR5, ICK1, ICME-LIKE2, ILP1, IMK2, INT1, INVH, IRX14, IRX14-L, IRX9-L, ISA3, ISU1, IWS1, KCO5, KCS6, KICP-02, KIN2, KINESIN-12B, KING1,
KMS2, KNAT4, KUP5, LARP6a, LBD1, LBD4, LCAT3, LCV2, LDOX, LHCA1, Lhca6, LHCB4.1, LHCB6, LHY, LPA3, LPAT5, LPPepsilon1, LSF1, LTI65, MAN7, MAP65-2, MAPKKK16, MAPKKK17, MAPKKK18, MAX2,
MBF1C, MC4, MC7, MCA2, MCCA, MCM8, MDAR1, MEF20, MGH3, MHX, MIPS1, MIPS2, MIR159a, MIR165a, MIR168a, MIR408, MIR777, MIRO2, MKK10, MPK5, MPK7, MRH1, MRL1, MRL7-L, MSH7,
MSL2, MSL3, MSRB1, MT1A, MT2B, MTHSC70-2, MTP11, MUR3, MYB12, MYB77, MYC3, NAC019, NAC032, NAC048, NAC053, NAC062, NAC089, NAC102, NAC2, NAD-ME2, NCED3, NDB2, NEF1, NET3C, NF-YA1,
NF-YB2, NF-YB3, NF-YB8, NF-YC2, NFC5, NFU1, NHO1, NHX3, NodGS, NOL, NPQ4, NRAMP4, NRT1.7, NS1, NTMC2T2.1, NTT1, NUDX19, NUFIP, NYC1, OLEO1, ORA47, ORA59, ORG1, ORP1C, OTLD1,
OTP81, p24beta2, PAA2, PABN1, PAO3, PAP18, PARC6, PDC2, PDIL1-3, PDS1, PDV1, PDX1.2, PEN3, PER1, PETE1, PEX11D, PEX12, PEX22, PFA-DSP3, PFK2, PGR5-LIKE A, PHB5, PHR1, PHS1, PI4K GAMMA 4,
PI4K GAMMA 7, PID, PIF4, PIL6, PIMT2, PIN4, PIRL9, PK1, PLAT1, PLDGAMMA2, PMSR4, PNC2, PnsB5, PnsL2, POD1, POP1, POP2, POR C, PORB, PP2-A15, PP2CG1, PPD1, PQL3, PRA1.A3, PRA8,
PRF4, PRIN2, PRMT4A, PRN, PRR3, PRR5, PRR7, PRR9, PRS2, PRXCA, PSAE-1, PSAE-2, PSAH-1, PSAH2, PSB27, PSB28, PSB29, PSBO1, PSBO2, PSBP-1, PSBP-2, PSBQ-2, PSBQA, PSBR, PSBTN,
PSBX, PSI-P, PSY1, PTAC16, PTF1, PUB24, PUB9, PUM5, PUP16, PYD1, PYE, RAB1A, RAB1C, RABA1c, RABA4a, RABA4B, RAD23C, RAD4, RAP2.6, RAP2.9, RBCS1A, RBCS2B, RBCS3B, RBL, RCA,
RD20, RD26, RDM1, REV7, RGP2, RH20, RHA2B, RHC1A, RHD1, RHL2, RIBA2, RIBA3, RING1A, RKP, RLP16, RLP26, RLP29, RMA1, RMA2, ROC3, ROPGEF6, RPC14, RPE, RPL23AA, RPL27,
RPN12b, RPS15, RPS15AD, RVE1, S6K2, SAC9, SAG20, SAMDC, SAMTL, SAPX, SAR1B, SARA1A, SAT32, SBE2.1, SBH1, SBH2, SCE1, SCL8, SCO1, scpl20, SCPL49, SDF2, SDG14, SDH2-2, SDH2-3,
SDR5, SEC, SEC22, SFH12, SHD, SHL1, SHOC1, SIP2, SIP3, SIP4, SK13, SK21, SKIP1, SKIP16, SKIP2, SKIP6, SKP2A, SKP2B, SLK1, SLK2, SMO1-1, SMO1-2, SNRK2.7, SPD1, SPHK1,
SPHK2, SPPA, SPS1, SR45, SRF2, SRG3, SRO2, SRS, SS1, SS3, SS4, STE1, STY8, SUC1, SUC2, SUC5, SULTR1;2, SUVH9, SVR3, SWI1, SYP43, SYP73, TAF14, TAPX, TBL22,
TBL45, TBP1, TBP2, TDP1, TET2, TET3, TET4, TFIIS, TGA3, THI1, THIC, TIC, Tic22-III, TIL, TIM10, TIM17-1, TIN1, TIR1, TLP-3, TLP18.3, TLP7, TMAC2, TOC1, TOC132, TOM3,
TOM5, TPC1, TPPE, TPPH, TRFL1, TRFL3, TRFL6, TRM5, TROL, TRP1, TRX-M4, TSPO, TT8, TXND9, TZP, U3D, UBC16, UBC32, UBP22, UBQ3, UCP3, UGE2, UGE5, UGP1, UGT73B1,
UGT73B5, UNE5, UP6, UPL4, UVR3, VAB1, VHA-A, VHP2;2, VIP3, VPS41, VRN5, VTE1, VTI1B, WIN2, WIP1, WIP2, WNK3, WNK4, WNK6, WRKY2, WRKY51, XBAT33, XERO1, XT2, XTH7,
YCF37, YLMG2, YSL6, ZAT, ZF14, ZF2, ZFWD1, ZYP1a
